A KEGG organism pathway
Organism: Paenibacillus elgii (Prokaryotes > Bacteria > Bacilli > Paenibacillus)
The steps and any description are KEGG's general ones. This genome's genes are matched to them by orthology.
Only part of this genome's gene assignments is listed here.

Reactions
Acetoacetyl-[acp] <=> (3R)-3-Hydroxybutanoyl-[acyl-carrier protein]. (3R)-3-Hydroxybutanoyl-[acyl-carrier protein] + NADP+ <=> Acetoacetyl-[acp] + NADPH + H+ (R04533, EC 1.1.1.100). Catalysed by 3-oxoacyl-[acyl-carrier protein] reductase: fabG (ACJ7K1_19085).
3-Oxohexanoyl-[acp] <=> (3R)-3-Hydroxyhexanoyl-[acyl-carrier protein]. (3R)-3-Hydroxyhexanoyl-[acyl-carrier protein] + NADP+ <=> 3-Oxohexanoyl-[acp] + NADPH + H+ (R04953, EC 1.1.1.100). Catalysed by 3-oxoacyl-[acyl-carrier protein] reductase: fabG.
3-Oxooctanoyl-[acp] <=> (3R)-3-Hydroxyoctanoyl-[acyl-carrier protein]. (3R)-3-Hydroxyoctanoyl-[acyl-carrier protein] + NADP+ <=> 3-Oxooctanoyl-[acp] + NADPH + H+ (R04536, EC 1.1.1.100). Catalysed by 3-oxoacyl-[acyl-carrier protein] reductase: fabG.
3-Oxodecanoyl-[acp] <=> (3R)-3-Hydroxydecanoyl-[acyl-carrier protein]. (3R)-3-Hydroxydecanoyl-[acyl-carrier protein] + NADP+ <=> 3-Oxodecanoyl-[acp] + NADPH (R04534, EC 1.1.1.100). Catalysed by 3-oxoacyl-[acyl-carrier protein] reductase: fabG.
3-Oxododecanoyl-[acp] <=> (3R)-3-Hydroxydodecanoyl-[acyl-carrier protein]. (3R)-3-Hydroxydodecanoyl-[acyl-carrier protein] + NADP+ <=> 3-Oxododecanoyl-[acp] + NADPH + H+ (R04964, EC 1.1.1.100). Catalysed by 3-oxoacyl-[acyl-carrier protein] reductase: fabG.
3-Oxotetradecanoyl-[acp] <=> (3R)-3-Hydroxytetradecanoyl-[acyl-carrier protein]. (3R)-3-Hydroxytetradecanoyl-[acyl-carrier protein] + NADP+ <=> 3-Oxotetradecanoyl-[acp] + NADPH + H+ (R04566, EC 1.1.1.100). Catalysed by 3-oxoacyl-[acyl-carrier protein] reductase: fabG.
3-Oxohexadecanoyl-[acp] <=> (3R)-3-Hydroxypalmitoyl-[acyl-carrier protein]. (3R)-3-Hydroxypalmitoyl-[acyl-carrier protein] + NADP+ <=> 3-Oxohexadecanoyl-[acp] + NADPH + H+ (R04543, EC 1.1.1.100). Catalysed by 3-oxoacyl-[acyl-carrier protein] reductase: fabG.
Acetyl-CoA <=> Malonyl-CoA. ATP + Acetyl-CoA + HCO3- <=> ADP + Orthophosphate + Malonyl-CoA (R00742, EC 6.4.1.2). Catalysed by acetyl-CoA carboxylase carboxyl transferase subunit beta: accD (ACJ7K1_08460).
Malonyl-CoA => Malonyl-[acyl-carrier protein]. Malonyl-CoA + Acyl-carrier protein <=> CoA + Malonyl-[acyl-carrier protein] (R01626, EC 2.3.1.39). Catalysed by [acyl-carrier-protein] S-malonyltransferase: fabD (ACJ7K1_16840), fabD (ACJ7K1_19090).
Hexadecanoic acid => Palmitoyl-CoA. ATP + Hexadecanoic acid + CoA <=> AMP + Palmitoyl-CoA + Diphosphate (R01280, EC 6.2.1.3). Catalysed by long-chain-fatty-acid---CoA ligase: ACJ7K1_07440.
3-Oxoacyl-[acyl-carrier protein] <=> (3R)-3-Hydroxyacyl-[acyl-carrier protein]. (3R)-3-Hydroxyacyl-[acyl-carrier protein] + NADP+ <=> 3-Oxoacyl-[acyl-carrier protein] + NADPH + H+ (R02767, EC 1.1.1.100). Catalysed by 3-oxoacyl-[acyl-carrier protein] reductase: fabG.
3-Oxostearoyl-[acp] <=> (3R)-3-Hydroxyoctadecanoyl-[acyl-carrier protein]. 3-Oxostearoyl-[acp] + NADPH + H+ <=> (3R)-3-Hydroxyoctadecanoyl-[acyl-carrier protein] + NADP+ (R07763, EC 1.1.1.100). Catalysed by 3-oxoacyl-[acyl-carrier protein] reductase: fabG.
Long-chain fatty acid => Long-chain acyl-CoA. ATP + Long-chain fatty acid + CoA <=> AMP + Diphosphate + Long-chain acyl-CoA (R00390, EC 6.2.1.3). Catalysed by long-chain-fatty-acid---CoA ligase: ACJ7K1_07440.

The pathway described above: Fatty acid biosynthesis - Paenibacillus elgii
KEGG pathway pelg00061
Class: Metabolism > Lipid metabolism

Modules complete in this genome
beta-Oxidation, acyl-CoA synthesis (M00086)
Fatty acid biosynthesis, elongation (M00083)
